Galactose metabolism in Oidiodendron maius Zn

Class: Carbohydrate metabolism. Proteins placed by automatic annotation (unreviewed entries).

Member: galactokinase (EC 2.7.1.6). Genes: OIDMADRAFT_121967 (A0A0C3CRW2)
  alpha-D-galactose + ATP = alpha-D-galactose 1-phosphate + ADP + H(+) [RHEA:13553]
Member: UDP-glucose--hexose-1-phosphate uridylyltransferase (EC 2.7.7.12). Genes: OIDMADRAFT_100040 (A0A0C3I164)
  alpha-D-galactose 1-phosphate + UDP-alpha-D-glucose = alpha-D-glucose 1-phosphate + UDP-alpha-D-galactose [RHEA:13989]
Member: UDP-glucose 4-epimerase (EC 5.1.3.2). Genes: OIDMADRAFT_145853 (A0A0C3DEH1)
  UDP-alpha-D-glucose = UDP-alpha-D-galactose [RHEA:22168]
